Protein modification > phosphorylation > CMGC protein kinase superfamily > CK-II protein kinase heterodimer
Chlamydomonas reinhardtii, MapMan bin assignment (PLAZA 5.0)

Identifier: 18.4.3.9
Parent bin: Protein modification > phosphorylation > CMGC protein kinase superfamily
Child terms with annotated genes: Protein modification > phosphorylation > CMGC protein kinase superfamily > CK-II protein kinase heterodimer > catalytic subunit alpha (3); Protein modification > phosphorylation > CMGC protein kinase superfamily > CK-II protein kinase heterodimer > regulatory subunit beta (1)

Protein modification > phosphorylation > CMGC protein kinase superfamily > CK-II protein kinase heterodimer > catalytic subunit alpha (3):
- CHLRE_12g549800v5 (uncharacterized protein)
- CHLRE_14g619166v5 (uncharacterized protein)
- CHLRE_16g665600v5 (uncharacterized protein)

Protein modification > phosphorylation > CMGC protein kinase superfamily > CK-II protein kinase heterodimer > regulatory subunit beta (1):
CHLRE_01g016556v5
